A KEGG organism pathway
Organism: Olea europaea var. sylvestris (wild olive) (Eukaryotes > Plants > Eudicots > Olive family)
Derived from the reference map by orthology, which does not show that the pathway is active here.

Reaction sequence 1
1) beta-D-Glucose 6-phosphate => D-Glucono-1,5-lactone 6-phosphate. beta-D-Glucose 6-phosphate + NADP+ <=> D-Glucono-1,5-lactone 6-phosphate + NADPH + H+ (R02736, EC 1.1.1.363, 1.1.1.49). Catalysed by glucose-6-phosphate 1-dehydrogenase: 111375924, 111376337, 111370909, 111409286, 111391859. Alternatively: beta-D-Glucose 6-phosphate + NAD+ <=> D-Glucono-1,5-lactone 6-phosphate + NADH + H+ (R10907, EC 1.1.1.363). Catalysed by glucose-6-phosphate 1-dehydrogenase: 111375924, 111376337, 111370909, 111409286, 111391859.
2) D-Glucono-1,5-lactone 6-phosphate => 6-Phospho-D-gluconate. D-Glucono-1,5-lactone 6-phosphate + H2O <=> 6-Phospho-D-gluconate (R02035, EC 3.1.1.31). Catalysed by 6-phosphogluconolactonase: 111380736, 111396226, 111406600, 111402909, 111372942, 111383123, 111412442.
3) 6-Phospho-D-gluconate => D-Ribulose 5-phosphate. 6-Phospho-D-gluconate + NADP+ <=> D-Ribulose 5-phosphate + CO2 + NADPH + H+ (R01528, EC 1.1.1.44). Catalysed by 6-phosphogluconate dehydrogenase: 111373339, 111400949, 111387596, 111366911, 111405153, 111407604, 111368466. Alternatively: 6-Phospho-D-gluconate + NAD+ <=> D-Ribulose 5-phosphate + CO2 + NADH + H+ (R10221, EC 1.1.1.343). Catalysed by 6-phosphogluconate dehydrogenase: 111373339, 111400949, 111387596, 111366911, 111405153, 111407604, 111368466.
4) D-Ribulose 5-phosphate <=> D-Xylulose 5-phosphate (R01529, EC 5.1.3.1). Catalysed by ribulose-phosphate 3-epimerase: 111396911, 111384669, 111367989.
5) From the product of step 3: D-Ribulose 5-phosphate <=> D-Ribose 5-phosphate. D-Ribose 5-phosphate <=> D-Ribulose 5-phosphate (R01056, EC 5.3.1.6). Catalysed by ribose 5-phosphate isomerase A: 111395438, 111392528, 111411637, 111381371, 111412901.
6) D-Ribose 5-phosphate + D-Xylulose 5-phosphate <=> Sedoheptulose 7-phosphate + D-Glyceraldehyde 3-phosphate. Sedoheptulose 7-phosphate + D-Glyceraldehyde 3-phosphate <=> D-Ribose 5-phosphate + D-Xylulose 5-phosphate (R01641, EC 2.2.1.1). Catalysed by transketolase: 111396879, 111402337, 111382887.
7) Sedoheptulose 7-phosphate + D-Glyceraldehyde 3-phosphate <=> D-Erythrose 4-phosphate + D-Fructose 6-phosphate (R08575, EC 2.2.1.2). Catalysed by transaldolase: 111406210, 111385873.
8) D-Erythrose 4-phosphate + D-Xylulose 5-phosphate <=> D-Fructose 6-phosphate + D-Glyceraldehyde 3-phosphate. D-Fructose 6-phosphate + D-Glyceraldehyde 3-phosphate <=> D-Erythrose 4-phosphate + D-Xylulose 5-phosphate (R01067, EC 2.2.1.1). Catalysed by transketolase: 111396879, 111402337, 111382887.
9) D-Fructose 6-phosphate <=> alpha-D-Glucose 6-phosphate. alpha-D-Glucose 6-phosphate <=> D-Fructose 6-phosphate (R13199, EC 5.3.1.9). Catalysed by glucose-6-phosphate isomerase: 111408935, 111389042, 111394542.
10) alpha-D-Glucose 6-phosphate <=> beta-D-Glucose 6-phosphate (R02739, EC 5.3.1.9). Catalysed by glucose-6-phosphate isomerase: 111408935, 111389042, 111394542.

Further reactions
- D-Fructose 6-phosphate => D-Fructose 1,6-bisphosphate. ATP + D-Fructose 6-phosphate <=> ADP + D-Fructose 1,6-bisphosphate (R00756, EC 2.7.1.11). Catalysed by 6-phosphofructokinase 1: 111391144, 111390505, 111411240, 111405548, 111368653, 111401166.
- D-Fructose 1,6-bisphosphate <=> D-Glyceraldehyde 3-phosphate. D-Fructose 1,6-bisphosphate <=> Glycerone phosphate + D-Glyceraldehyde 3-phosphate (R01068, EC 4.1.2.13). Catalysed by fructose-bisphosphate aldolase, class I: 111378620, 111383018, 111410094, 111369437, 111412098, 111412769, 111369275, 111377341, 111394571.
- D-Ribose 5-phosphate <=> 5-Phospho-alpha-D-ribose 1-diphosphate. ATP + D-Ribose 5-phosphate <=> AMP + 5-Phospho-alpha-D-ribose 1-diphosphate (R01049, EC 2.7.6.1). Catalysed by ribose-phosphate pyrophosphokinase: 111393910, 111411608, 111382020.
- D-Glyceraldehyde 3-phosphate => 3-Phospho-D-glycerate. D-Glyceraldehyde 3-phosphate + NADP+ + H2O <=> 3-Phospho-D-glycerate + NADPH + H+ (R01058, EC 1.2.1.9). Catalysed by glyceraldehyde-3-phosphate dehydrogenase (NADP+): 111403760.
- D-Fructose 6-phosphate <=> D-Fructose 1,6-bisphosphate. Diphosphate + D-Fructose 6-phosphate <=> Orthophosphate + D-Fructose 1,6-bisphosphate (R00764, EC 2.7.1.90). Catalysed by diphosphate-dependent phosphofructokinase: 111407176, 111387415, 111373992, 111396744, 111376081, 111389596.
- D-Fructose 1,6-bisphosphate => D-Fructose 6-phosphate. D-Fructose 1,6-bisphosphate + H2O <=> D-Fructose 6-phosphate + Orthophosphate (R00762, EC 3.1.3.11). Catalysed by fructose-1,6-bisphosphatase I: 111376783, 111404075, 111393268, 111378125, 111378127, 111382940.
- alpha-D-Glucose 6-phosphate <=> beta-D-Fructose 6-phosphate (R02740, EC 5.3.1.9). Catalysed by glucose-6-phosphate isomerase: 111408935, 111389042, 111394542.
- D-Gluconic acid => 6-Phospho-D-gluconate. ATP + D-Gluconic acid <=> ADP + 6-Phospho-D-gluconate (R01737, EC 2.7.1.12). Catalysed by gluconokinase: 111395679.
- D-Ribose <=> D-Ribose 5-phosphate. ATP + D-Ribose <=> ADP + D-Ribose 5-phosphate (R01051, EC 2.7.1.15). Catalysed by ribokinase: 111370860, 111395553.
- alpha-D-Ribose 1-phosphate <=> D-Ribose 5-phosphate (R01057, EC 5.4.2.2). Catalysed by phosphoglucomutase: 111403905, 111374602.
- Deoxyribose <=> 2-Deoxy-D-ribose 5-phosphate. 2-Deoxy-D-ribose 5-phosphate + ADP <=> Deoxyribose + ATP (R02750, EC 2.7.1.15). Catalysed by ribokinase: 111370860, 111395553.

The pathway described above: Pentose phosphate pathway - Olea europaea var. sylvestris (wild olive)
KEGG pathway oeu00030
Class: Metabolism > Carbohydrate metabolism

The pentose phosphate pathway is a process of glucose turnover that produces NADPH as reducing equivalents and pentoses as essential parts of nucleotides. There are two different phases in the pathway. One is irreversible oxidative phase in which glucose-6P is converted to ribulose-5P by oxidative decarboxylation, and NADPH is generated. The other is reversible non-oxidative phase in which phosphorylated sugars are interconverted to generate xylulose-5P, ribulose-5P, and ribose-5P. Phosphoribosyl pyrophosphate (PRPP) formed from ribose-5P is an activated compound used in the biosynthesis of histidine and purine/pyrimidine nucleotides. This pathway map also shows the Entner-Doudoroff pathway where 6-P-gluconate is dehydrated and then cleaved into pyruvate and glyceraldehyde-3P.

Modules complete in this genome
- Pentose phosphate pathway (Pentose phosphate cycle) (M00004)
- PRPP biosynthesis, ribose-5P => PRPP (M00005)
- Pentose phosphate pathway, oxidative phase, glucose-6P => ribulose-5P (M00006)
- Pentose phosphate pathway, non-oxidative phase, fructose-6P => ribose-5P (M00007)
